A KEGG organism pathway
Organism: Glycine soja (wild soybean) (Eukaryotes > Plants > Eudicots > Pea family)
Derived from the reference map by orthology, which does not show that the pathway is active here.

[Reaction sequence 1]
1) Phytyl diphosphate + Homogentisate => 2-Methyl-6-phytylquinol. Phytyl diphosphate + Homogentisate <=> 2-Methyl-6-phytylquinol + Diphosphate + CO2 (R07500, EC 2.5.1.115). Catalysed by homogentisate phytyltransferase / homogentisate geranylgeranyltransferase: 114369277, 114370024, 114370328, 114370845, 114380950, 114382242, 114382243, 114382547, 114392266, 114403916, 114405649, 114417018, 114424576.
2) 2-Methyl-6-phytylquinol => 2,3-Dimethyl-5-phytylquinol. 2-Methyl-6-phytylquinol + S-Adenosyl-L-methionine <=> 2,3-Dimethyl-5-phytylquinol + S-Adenosyl-L-homocysteine (R07501, EC 2.1.1.295). Catalysed by MPBQ/MSBQ methyltransferase: 114371939, 114377441, 114389734.
3) 2,3-Dimethyl-5-phytylquinol <=> gamma-Tocopherol (R07502, EC 5.5.1.24). Catalysed by tocopherol cyclase: 114409109, 114415137.
4) gamma-Tocopherol => alpha-Tocopherol. S-Adenosyl-L-methionine + gamma-Tocopherol <=> S-Adenosyl-L-homocysteine + alpha-Tocopherol (R07236, EC 2.1.1.95). Catalysed by tocopherol O-methyltransferase: 114378746, 114378747, 114425831.
5) From the product of step 1: 2-Methyl-6-phytylquinol <=> delta-Tocopherol (R07503, EC 5.5.1.24). Catalysed by tocopherol cyclase: 114409109, 114415137.
6) delta-Tocopherol => beta-Tocopherol. delta-Tocopherol + S-Adenosyl-L-methionine <=> beta-Tocopherol + S-Adenosyl-L-homocysteine (R07504, EC 2.1.1.95). Catalysed by tocopherol O-methyltransferase: 114378746, 114378747, 114425831.
7) From the substrate of step 1: Geranylgeranyl diphosphate + Homogentisate => 6-Geranylgeranyl-2-methylbenzene-1,4-diol. Geranylgeranyl diphosphate + Homogentisate <=> Diphosphate + 6-Geranylgeranyl-2-methylbenzene-1,4-diol + CO2 (R10708, EC 2.5.1.116). Catalysed by homogentisate phytyltransferase / homogentisate geranylgeranyltransferase: 114369277, 114370024, 114370328, 114370845, 114380950, 114382242, 114382243, 114382547, 114392266, 114403916, 114405649, 114417018, 114424576.
8) 6-Geranylgeranyl-2-methylbenzene-1,4-diol => 6-Geranylgeranyl-2,3-dimethylbenzene-1,4-diol. S-Adenosyl-L-methionine + 6-Geranylgeranyl-2-methylbenzene-1,4-diol <=> S-Adenosyl-L-homocysteine + 6-Geranylgeranyl-2,3-dimethylbenzene-1,4-diol (R10710, EC 2.1.1.295). Catalysed by MPBQ/MSBQ methyltransferase: 114371939, 114377441, 114389734.
9) 6-Geranylgeranyl-2,3-dimethylbenzene-1,4-diol => gamma-Tocotrienol. gamma-Tocotrienol <=> 6-Geranylgeranyl-2,3-dimethylbenzene-1,4-diol (R10624, EC 5.5.1.24). Catalysed by tocopherol cyclase: 114409109, 114415137.
10) gamma-Tocotrienol => alpha-Tocotrienol. S-Adenosyl-L-methionine + gamma-Tocotrienol <=> S-Adenosyl-L-homocysteine + alpha-Tocotrienol (R10491, EC 2.1.1.95). Catalysed by tocopherol O-methyltransferase: 114378746, 114378747, 114425831.
11) From the product of step 7: 6-Geranylgeranyl-2-methylbenzene-1,4-diol => delta-Tocotrienol. delta-Tocotrienol <=> 6-Geranylgeranyl-2-methylbenzene-1,4-diol (R10623, EC 5.5.1.24). Catalysed by tocopherol cyclase: 114409109, 114415137.
12) delta-Tocotrienol => beta-Tocotrienol. S-Adenosyl-L-methionine + delta-Tocotrienol <=> S-Adenosyl-L-homocysteine + beta-Tocotrienol (R10492, EC 2.1.1.95). Catalysed by tocopherol O-methyltransferase: 114378746, 114378747, 114425831.

[Reaction sequence 2 (genes listed for only part of it)]
1) Chorismate <=> Isochorismate (R01717, EC 5.4.4.2). Catalysed by menaquinone-specific isochorismate synthase: 114406210, 114415052; isochorismate synthase / 2-succinyl-5-enolpyruvyl-6-hydroxy-3-cyclohexene-1-carboxylate synthase / 2-succinyl-6-hydroxy-2,4-cyclohexadiene-1-carboxylate synthase / o-succinylbenzoate synthase: 114387540.
2) Isochorismate => 2-Succinyl-5-enolpyruvyl-6-hydroxy-3-cyclohexene-1-carboxylate. Isochorismate + 2-Oxoglutarate <=> 2-Succinyl-5-enolpyruvyl-6-hydroxy-3-cyclohexene-1-carboxylate + CO2 (R08165, EC 2.2.1.9). Catalysed by isochorismate synthase / 2-succinyl-5-enolpyruvyl-6-hydroxy-3-cyclohexene-1-carboxylate synthase / 2-succinyl-6-hydroxy-2,4-cyclohexadiene-1-carboxylate synthase / o-succinylbenzoate synthase: 114387540.
3) 2-Succinyl-5-enolpyruvyl-6-hydroxy-3-cyclohexene-1-carboxylate => (1R,6R)-6-Hydroxy-2-succinylcyclohexa-2,4-diene-1-carboxylate. 2-Succinyl-5-enolpyruvyl-6-hydroxy-3-cyclohexene-1-carboxylate <=> (1R,6R)-6-Hydroxy-2-succinylcyclohexa-2,4-diene-1-carboxylate + Pyruvate (R08166, EC 4.2.99.20). Catalysed by isochorismate synthase / 2-succinyl-5-enolpyruvyl-6-hydroxy-3-cyclohexene-1-carboxylate synthase / 2-succinyl-6-hydroxy-2,4-cyclohexadiene-1-carboxylate synthase / o-succinylbenzoate synthase: 114387540.
4) (1R,6R)-6-Hydroxy-2-succinylcyclohexa-2,4-diene-1-carboxylate => 2-Succinylbenzoate. 2-Succinylbenzoate + H2O <=> (1R,6R)-6-Hydroxy-2-succinylcyclohexa-2,4-diene-1-carboxylate (R04031, EC 4.2.1.113). Catalysed by isochorismate synthase / 2-succinyl-5-enolpyruvyl-6-hydroxy-3-cyclohexene-1-carboxylate synthase / 2-succinyl-6-hydroxy-2,4-cyclohexadiene-1-carboxylate synthase / o-succinylbenzoate synthase: 114387540.
5) 2-Succinylbenzoate => 2-Succinylbenzoyl-CoA. ATP + 2-Succinylbenzoate + CoA <=> AMP + Diphosphate + 2-Succinylbenzoyl-CoA (R04030, EC 6.2.1.26). Catalysed by o-succinylbenzoate---CoA ligase: 114367938, 114388463.
6) 2-Succinylbenzoyl-CoA <=> 1,4-Dihydroxy-2-naphthoyl-CoA. 2-Succinylbenzoyl-CoA <=> 1,4-Dihydroxy-2-naphthoyl-CoA + H2O (R07263, EC 4.1.3.36). Catalysed by naphthoate synthase: 114395324, 114423142.
7) 1,4-Dihydroxy-2-naphthoyl-CoA => 1,4-Dihydroxy-2-naphthoate. 1,4-Dihydroxy-2-naphthoyl-CoA + H2O <=> 1,4-Dihydroxy-2-naphthoate + CoA (R07262, EC 3.1.2.28). Catalysed by 1,4-dihydroxy-2-naphthoyl-CoA hydrolase: 114366900, 114367353, 114385692, 114395096.
8) 1,4-Dihydroxy-2-naphthoate => 2-Carboxy-1,4-naphthoquinone. Reaction R12254. No gene is listed for this step.
9) 2-Carboxy-1,4-naphthoquinone + Phytyl diphosphate => 2-Phytyl-1,4-naphthoquinone. Phytyl diphosphate + 2-Carboxy-1,4-naphthoquinone <=> 2-Phytyl-1,4-naphthoquinone + Diphosphate + CO2 (R12255, EC 2.5.1.130). Catalysed by 2-carboxy-1,4-naphthoquinone phytyltransferase: 114369223, 114379640, 114380739, 114402861, 114421394.
10) 2-Phytyl-1,4-naphthoquinone => Demethylphylloquinol. 2-Phytyl-1,4-naphthoquinone + NADPH + H+ <=> Demethylphylloquinol + NADP+ (R11061, EC 1.6.5.12). Catalysed by demethylphylloquinone reductase: 114413256.
11) Demethylphylloquinol => Phylloquinol. Demethylphylloquinol + S-Adenosyl-L-methionine <=> Phylloquinol + S-Adenosyl-L-homocysteine (R04994, EC 2.1.1.329). Catalysed by demethylphylloquinol methyltransferase: 114380496, 114409703.

[Reaction sequence 3]
1) Homogentisate + all-trans-Nonaprenyl diphosphate => 2-Methyl-6-solanyl-1,4-benzoquinol. Homogentisate + all-trans-Nonaprenyl diphosphate <=> 2-Methyl-6-solanyl-1,4-benzoquinol + Diphosphate + CO2 (R08782, EC 2.5.1.117). Catalysed by homogentisate solanesyltransferase: 114368608, 114391749.
2) 2-Methyl-6-solanyl-1,4-benzoquinol => Plastoquinol-9. S-Adenosyl-L-methionine + 2-Methyl-6-solanyl-1,4-benzoquinol <=> S-Adenosyl-L-homocysteine + Plastoquinol-9 (R10709, EC 2.1.1.295). Catalysed by MPBQ/MSBQ methyltransferase: 114371939, 114377441, 114389734.

[Reaction sequence 4 (genes listed for only part of it)]
1) 4-Hydroxybenzoate + all-trans-Polyprenyl diphosphate => 4-Hydroxy-3-polyprenylbenzoate. all-trans-Polyprenyl diphosphate + 4-Hydroxybenzoate <=> 4-Hydroxy-3-polyprenylbenzoate + Diphosphate (R05000, EC 2.5.1.39). Catalysed by 4-hydroxybenzoate polyprenyltransferase: 114394608.
2) 4-Hydroxy-3-polyprenylbenzoate => 3,4-Dihydroxy-5-polyprenylbenzoate. 4-Hydroxy-3-polyprenylbenzoate + 2 Reduced [2Fe-2S] ferredoxin + Oxygen + 2 H+ <=> 3,4-Dihydroxy-5-polyprenylbenzoate + 2 Oxidized [2Fe-2S] ferredoxin + H2O (R08770, EC 1.14.15.45). Catalysed by 4-hydroxy-3-polyprenylbenzoate 5-hydroxylase / 2-methoxy-6-polyprenylphenol 4-hydroxylase: 114423683.
3) 3,4-Dihydroxy-5-polyprenylbenzoate => 3-Methoxy-4-hydroxy-5-polyprenylbenzoate. 3,4-Dihydroxy-5-polyprenylbenzoate + S-Adenosyl-L-methionine <=> 3-Methoxy-4-hydroxy-5-polyprenylbenzoate + S-Adenosyl-L-homocysteine (R08771, EC 2.1.1.114). Catalysed by polyprenyldihydroxybenzoate methyltransferase / 3-demethylubiquinol 3-O-methyltransferase: 114385101, 114402025.
4) 3-Methoxy-4-hydroxy-5-polyprenylbenzoate => 2-Polyprenyl-6-methoxyphenol. 3-Methoxy-4-hydroxy-5-polyprenylbenzoate <=> 2-Polyprenyl-6-methoxyphenol + CO2 (R08772, EC 4.1.1.130). Catalysed by 4-hydroxy-3-methoxy-5-polyprenylbenzoate decarboxylase: 114390634.
5) 2-Polyprenyl-6-methoxyphenol => 2-Methoxy-6-all-trans-polyprenyl-1,4-benzoquinol. 2-Polyprenyl-6-methoxyphenol + 2 Reduced [2Fe-2S] ferredoxin + Oxygen + 2 H+ <=> 2-Methoxy-6-all-trans-polyprenyl-1,4-benzoquinol + 2 Oxidized [2Fe-2S] ferredoxin + H2O (R13426, EC 1.14.15.46). Catalysed by 4-hydroxy-3-polyprenylbenzoate 5-hydroxylase / 2-methoxy-6-polyprenylphenol 4-hydroxylase: 114423683.
6) 2-Methoxy-6-all-trans-polyprenyl-1,4-benzoquinol => 5-Methoxy-2-methyl-3-(all-trans-polyprenyl)benzene-1,4-diol. S-Adenosyl-L-methionine + 2-Methoxy-6-all-trans-polyprenyl-1,4-benzoquinol <=> S-Adenosyl-L-homocysteine + 5-Methoxy-2-methyl-3-(all-trans-polyprenyl)benzene-1,4-diol (R09737, EC 2.1.1.201). Catalysed by 2-methoxy-6-polyprenyl-1,4-benzoquinol methylase: 114418086, 114422873.
7) 5-Methoxy-2-methyl-3-(all-trans-polyprenyl)benzene-1,4-diol <=> 2-Polyprenyl-3-methyl-6-methoxy-1,4-benzoquinone. Reaction R13456. No gene is listed for this step.
8) 2-Polyprenyl-3-methyl-6-methoxy-1,4-benzoquinone => 2-Polyprenyl-3-methyl-5-hydroxy-6-methoxy-1,4-benzoquinone. Reaction R13408. No gene is listed for this step.
9) 2-Polyprenyl-3-methyl-5-hydroxy-6-methoxy-1,4-benzoquinone <=> Ubiquinone. 2-Polyprenyl-3-methyl-5-hydroxy-6-methoxy-1,4-benzoquinone + S-Adenosyl-L-methionine <=> Ubiquinone + S-Adenosyl-L-homocysteine (R08781, EC 2.1.1.64). Catalysed by polyprenyldihydroxybenzoate methyltransferase / 3-demethylubiquinol 3-O-methyltransferase: 114385101, 114402025.

[Further reactions]
* Phylloquinone => Phylloquinol. Phylloquinone + NADH + H+ <=> Phylloquinol + NAD+ (R03816, EC 1.6.5.2). Catalysed by NAD(P)H dehydrogenase (quinone): 114374056, 114376589, 114376722, 114376723, 114377372, 114378499, 114378876, 114379478, 114379484, 114380441, 114382961, 114388334, 114414201, 114416270, 114416953, 114416982, 114416983, 114419467, 114420922, 114421331.
* Menaquinone => Menaquinol. Menaquinone + H+ + NADH <=> Menaquinol + NAD+ (R02964, EC 1.6.5.2). Catalysed by NAD(P)H dehydrogenase (quinone): 114374056, 114376589, 114376722, 114376723, 114377372, 114378499, 114378876, 114379478, 114379484, 114380441, 114382961, 114388334, 114414201, 114416270, 114416953, 114416982, 114416983, 114419467, 114420922, 114421331.
* L-Tyrosine => 3-(4-Hydroxyphenyl)pyruvate. L-Tyrosine + 2-Oxoglutarate <=> 3-(4-Hydroxyphenyl)pyruvate + L-Glutamate (R00734, EC 2.6.1.5). Catalysed by tyrosine aminotransferase: 114374634, 114378581, 114416821, 114416822.
* 3-(4-Hydroxyphenyl)pyruvate => Homogentisate. 3-(4-Hydroxyphenyl)pyruvate + Oxygen <=> Homogentisate + CO2 (R02521, EC 1.13.11.27). Catalysed by 4-hydroxyphenylpyruvate dioxygenase: 114384147, 114384704.
* 4-Coumarate => p-Coumaroyl-CoA. ATP + 4-Coumarate + CoA <=> AMP + Diphosphate + p-Coumaroyl-CoA (R01616, EC 6.2.1.12). Catalysed by 4-coumarate--CoA ligase: 114367122, 114375639, 114376222, 114376404, 114376474, 114376804, 114381477, 114388271, 114392488, 114393048, 114393123, 114395826, 114400604, 114407887, 114409929, 114412288, 114412289, 114416242, 114424439.
* 2-Hexaprenyl-3-methyl-5-hydroxy-6-methoxy-1,4-benzoquinone => Ubiquinone. 2-Hexaprenyl-3-methyl-5-hydroxy-6-methoxy-1,4-benzoquinone + S-Adenosyl-L-methionine <=> Ubiquinone-6 + S-Adenosyl-L-homocysteine (R02175, EC 2.1.1.64). Catalysed by polyprenyldihydroxybenzoate methyltransferase / 3-demethylubiquinol 3-O-methyltransferase: 114385101, 114402025.
* trans-Cinnamate => 4-Coumarate. trans-Cinnamate + [Reduced NADPH---hemoprotein reductase] + Oxygen <=> 4-Coumarate + [Oxidized NADPH---hemoprotein reductase] + H2O (R02253, EC 1.14.14.91). Catalysed by trans-cinnamate 4-monooxygenase: 114385043, 114397278, 114401755.
* S-Adenosyl-L-methionine + 3-Demethylubiquinone-9 <=> S-Adenosyl-L-homocysteine + Ubiquinone-9 (R07235, EC 2.1.1.64). Catalysed by polyprenyldihydroxybenzoate methyltransferase / 3-demethylubiquinol 3-O-methyltransferase: 114385101, 114402025.
* 2-Polyprenyl-6-methoxyphenol + Oxygen <=> 2-Polyprenyl-6-methoxy-1,4-benzoquinone + H2O (R08773, EC 1.14.13.-). Catalysed by 4-hydroxy-3-polyprenylbenzoate 5-hydroxylase / 2-methoxy-6-polyprenylphenol 4-hydroxylase: 114423683.
* 2-Polyprenyl-6-methoxy-1,4-benzoquinone + S-Adenosyl-L-methionine <=> 2-Polyprenyl-3-methyl-6-methoxy-1,4-benzoquinone + S-Adenosyl-L-homocysteine (R08774). Catalysed by 2-methoxy-6-polyprenyl-1,4-benzoquinol methylase: 114418086, 114422873.

The pathway described above: Ubiquinone and other terpenoid-quinone biosynthesis - Glycine soja (wild soybean)
KEGG pathway gsj00130
Class: Metabolism > Metabolism of cofactors and vitamins

[Modules complete in this genome]
* Tocopherol/tocotorienol biosynthesis, homogentisate + phytyl/geranylgeranyl-PP => tocopherol/tocotorienol (M00112)
* Phylloquinone biosynthesis, chorismate (+ phytyl-PP) => phylloquinol (M00932)
* Plastoquinone biosynthesis, homogentisate + solanesyl-PP => plastoquinol (M00933)
